Organism: Petunia axillaris
Source: MapMan bin assignment (PLAZA 5.0)

Genes assigned to this bin (1):
- Peaxi162Scf01054g00033

MapMan bin: Redox homeostasis > tocopherol biosynthesis > homogentisate phytyltransferase (VTE2/HPT)
Identifier: 10.6.3
Parent bin: Redox homeostasis > tocopherol biosynthesis
